One subsystem of EMBL GEMs Geobacter bemidjiensis Bem, a genome-scale metabolic model of Geobacter bemidjiensis Bem: 4 reactions and 1 gene.
The model file names no subsystems; reactions are grouped by the subsystem or pathway that their identifiers have in BiGG, VMH, KEGG or MetaCyc, so a group may be only a fragment of its pathway.

1. Dehydroshikimate dehydratase, EC 4.2.1.118
   3-Dehydroshikimate -> H2O + 3,4-Dihydroxybenzoate  (cytosol)

2. Protocatechuate 3 4 dioxygenase, EC 1.13.11.3
   O2 + 3,4-Dihydroxybenzoate -> 2 H+ + Cis,cis-Butadiene-1,2,4-tricarboxylate  (cytosol)

3. MUCCY kt, EC 5.5.1.2
   H+ + Cis,cis-Butadiene-1,2,4-tricarboxylate -> 4-Carboxymuconolactone  (cytosol)

4. 3-oxoadipate enol-lactone hydrolase, EC 3.1.1.24
   H2O + 5-Oxo-4,5-dihydrofuran-2-acetate -> H+ + 3-Oxoadipate  (cytosol)
   Genes: WP_012528779.1

Subsystem: Aromatic Compounds Degradation, B Ketoadipate pathway